Dimethylallyl diphosphate biosynthesis in Haloferula luteola

Class: Isoprenoid biosynthesis. Proteins placed by automatic annotation (unreviewed entries).

Sub-pathway: dimethylallyl diphosphate from (2E)-4-hydroxy-3-methylbutenyl diphosphate
Step 1 of 1: 4-hydroxy-3-methylbut-2-enyl diphosphate reductase (EC 1.17.7.4). Genes: ispH (HNR46_000814, A0A840V0J6)
  isopentenyl diphosphate + 2 oxidized [2Fe-2S]-[ferredoxin] + H2O = (2E)-4-hydroxy-3-methylbut-2-enyl diphosphate + 2 reduced [2Fe-2S]-[ferredoxin] + 2 H(+) [RHEA:24488]
  dimethylallyl diphosphate + 2 oxidized [2Fe-2S]-[ferredoxin] + H2O = (2E)-4-hydroxy-3-methylbut-2-enyl diphosphate + 2 reduced [2Fe-2S]-[ferredoxin] + 2 H(+) [RHEA:24825]
